# Tryptophan metabolism - Legionella cherrii
KEGG pathway lcj00380
Organism: Legionella cherrii (Prokaryotes > Bacteria > other Gammaproteobacteria > Legionella)
The steps and any description are KEGG's general ones. This genome's genes are matched to them by orthology.
Class: Metabolism > Amino acid metabolism

Reactions
  L-Kynurenine => 3-Hydroxy-L-kynurenine. L-Kynurenine + Oxygen + NADPH + H+ <=> 3-Hydroxy-L-kynurenine + NADP+ + H2O (R01960, EC 1.14.13.9). Catalysed by kynurenine 3-monooxygenase: kmo (NCTC11976_00128).
  3-Hydroxy-L-kynurenine => 3-Hydroxyanthranilate. 3-Hydroxy-L-kynurenine + H2O <=> 3-Hydroxyanthranilate + L-Alanine (R02668, EC 3.7.1.3). Catalysed by kynureninase: kynU (NCTC11976_01792).
  3-Hydroxyanthranilate => Cinnavalininate. 2 3-Hydroxyanthranilate + 4 Oxygen <=> Cinnavalininate + 2 Superoxide + 2 Hydrogen peroxide + 2 H+ (R02670, EC 1.11.1.6). Catalysed by catalase: katA (NCTC11976_02849).
  Indole-3-acetaldehyde => Indole-3-acetate. Indole-3-acetaldehyde + NAD+ + H2O <=> Indole-3-acetate + NADH + H+ (R02678, EC 1.2.1.3). Catalysed by aldehyde dehydrogenase (NAD+): ywdH (NCTC11976_03022).
  (Indol-3-yl)acetamide => Indole-3-acetate. (Indol-3-yl)acetamide + H2O <=> Indole-3-acetate + Ammonia (R03096, EC 3.5.1.4). Catalysed by amidase: gatA_1 (NCTC11976_01805), nylA (NCTC11976_02304).
  L-Formylkynurenine => Formylanthranilate. L-Formylkynurenine + H2O <=> Formylanthranilate + L-Alanine (R03936, EC 3.7.1.3). Catalysed by kynureninase: kynU.
  L-Kynurenine => Anthranilate. L-Kynurenine + H2O <=> Anthranilate + L-Alanine (R00987, EC 3.7.1.3). Catalysed by kynureninase: kynU.
  2-Oxoadipate => Glutaryl-CoA. 2-Oxoadipate + CoA + NAD+ <=> Glutaryl-CoA + CO2 + NADH + H+ (R01933, EC 1.2.1.-). Catalysed by dihydrolipoyl dehydrogenase: lpd (NCTC11976_02374); 2-oxoglutarate dehydrogenase E2 component (dihydrolipoamide succinyltransferase): sucB (NCTC11976_00213).
  Glutaryl-CoA => Crotonoyl-CoA. Glutaryl-CoA + Electron-transferring flavoprotein <=> Crotonoyl-CoA + Reduced electron-transferring flavoprotein + CO2 (R02488, EC 1.3.8.6). Catalysed by glutaryl-CoA dehydrogenase: gcdH (NCTC11976_01392).
  Crotonoyl-CoA => (S)-3-Hydroxybutanoyl-CoA. (S)-3-Hydroxybutanoyl-CoA <=> Crotonoyl-CoA + H2O (R03026, EC 4.2.1.17). Catalysed by 3-hydroxyacyl-CoA dehydrogenase / enoyl-CoA hydratase / 3-hydroxybutyryl-CoA epimerase: yfcX (NCTC11976_02136).
  (S)-3-Hydroxybutanoyl-CoA => Acetoacetyl-CoA. (S)-3-Hydroxybutanoyl-CoA + NAD+ <=> Acetoacetyl-CoA + NADH + H+ (R01975, EC 1.1.1.35). Catalysed by 3-hydroxyacyl-CoA dehydrogenase / enoyl-CoA hydratase / 3-hydroxybutyryl-CoA epimerase: yfcX.
  Acetoacetyl-CoA => Acetyl-CoA. 2 Acetyl-CoA <=> CoA + Acetoacetyl-CoA (R00238, EC 2.3.1.9). Catalysed by acetyl-CoA C-acetyltransferase: atoB (NCTC11976_01880), yfcY (NCTC11976_02135), fadI (NCTC11976_00618).
  5-Hydroxyindoleacetaldehyde => 5-Hydroxyindoleacetate. 5-Hydroxyindoleacetaldehyde + NAD+ + H2O <=> 5-Hydroxyindoleacetate + H+ + NADH (R04903, EC 1.2.1.3). Catalysed by aldehyde dehydrogenase (NAD+): ywdH.
